One subsystem of Metarhizium_robertsii_ARSEF_23_GCF_000187425.2-O--146.28500620205529 (zoey-rw/soil_microbe_GEMs), a genome-scale metabolic model of Metarhizium robertsii ARSEF 23: 19 reactions and 21 genes.
The model file names no subsystems; reactions are grouped by the subsystem or pathway that their identifiers have in BiGG, VMH, KEGG or MetaCyc, so a group may be only a fragment of its pathway.

1. L-Tyrosine:tRNA(Tyr) ligase (AMP-forming) (6.1.1.1)
   ATP(4-) + TRNA(Tyr) + L-tyrosine zwitterion → AMP(2-) + diphosphate(3-) + Tyr-tRNA(Tyr)  (cytosol)
   Genes: XP_007823652.2
   KEGG R02918

2. L-Methionine:tRNAMet ligase (AMP-forming) (6.1.1.10)
   ATP(4-) + L-methionine zwitterion + TRNA(Met) → AMP(2-) + Met-tRNA(Met) + diphosphate(3-)  (cytosol)
   Genes: XP_007822334.2
   KEGG R03659

3. L-Serine:tRNA(Ser) ligase (AMP-forming) (6.1.1.11)
   ATP(4-) + L-serine zwitterion + TRNA(Ser) → AMP(2-) + diphosphate(3-) + Ser-tRNA(Ser)  (cytosol)
   Genes: XP_007821560.1
   KEGG R03662

4. L-Aspartate:tRNA(Asp) ligase (AMP-forming) (6.1.1.12|6.1.1.23)
   L-aspartate + ATP(4-) + TRNA(Asp) → AMP(2-) + Asp-tRNA(Asp) + diphosphate(3-)  (cytosol)
   Genes: XP_007817314.1
   KEGG R05577

5. glycine:tRNA(Gly) ligase (AMP-forming) (6.1.1.14)
   ATP(4-) + glycine zwitterion + TRNA(Gly) → AMP(2-) + Gly-tRNA(Gly) + diphosphate(3-)  (cytosol)
   Genes: XP_007822957.1 or XP_007822013.1
   KEGG R03654

6. L-proline:tRNA(Pro) ligase (AMP-forming) (6.1.1.15)
   ATP(4-) + L-proline zwitterion + TRNA(Pro) → AMP(2-) + diphosphate(3-) + Pro-tRNA(Pro)  (cytosol)
   Genes: XP_007822469.1
   KEGG R03661

7. L-Cysteine:tRNA(Cys) ligase (AMP-forming) (6.1.1.16)
   ATP(4-) + L-cysteine zwitterion + TRNA(Cys) → AMP(2-) + Cys-tRNA(Cys) + diphosphate(3-)  (cytosol)
   Genes: XP_007822401.1
   KEGG R03650

8. L-Glutamine:tRNA(Gln) ligase (AMP-forming) (6.1.1.18)
   ATP(4-) + L-glutamine zwitterion + TRNA(Gln) → AMP(2-) + Gln-tRNA(Gln) + diphosphate(3-)  (cytosol)
   Genes: XP_007825887.1 or XP_007818950.2
   KEGG R03652

9. L-Arginine:tRNA(Arg) ligase (AMP-forming) (6.1.1.19)
   L-argininium + ATP(4-) + TRNA(Arg) → AMP(2-) + Arg-tRNA(Arg) + diphosphate(3-)  (cytosol)
   Genes: XP_007826618.1
   KEGG R03646

10. L-Tryptophan -tRNA(Trp) ligase (AMP-forming) (6.1.1.2)
   ATP(4-) + TRNA(Trp) + L-tryptophan zwitterion → AMP(2-) + diphosphate(3-) + Trp-tRNA(Trp)  (cytosol)
   Genes: XP_007821952.1
   KEGG R03664

11. L-Phenylalanine:tRNA(Ala) ligase (AMP-forming) (6.1.1.20)
   ATP(4-) + L-phenylalanine zwitterion + TRNA(Phe) → AMP(2-) + Phe-tRNA(Phe) + diphosphate(3-)  (cytosol)
   Genes: XP_007819768.1
   KEGG R03660

12. L-Histidine:tRNA(His) ligase (AMP-forming) (6.1.1.21)
   ATP(4-) + L-histidine zwitterion + TRNA(His) → AMP(2-) + His-tRNA(His) + diphosphate(3-)  (cytosol)
   Genes: XP_007821124.1
   KEGG R03655

13. L-Asparagine:tRNA(Asn) ligase (AMP-forming) (6.1.1.22)
   L-asparagine zwitterion + ATP(4-) + TRNA(Asn) → AMP(2-) + Asn-tRNA(Asn) + diphosphate(3-)  (cytosol)
   Genes: XP_007821211.2
   KEGG R03648

14. L-Threonine:tRNA(Thr) ligase (AMP-forming) (6.1.1.3)
   ATP(4-) + L-threonine zwitterion + TRNA(Thr) → AMP(2-) + diphosphate(3-) + Thr-tRNA(Thr)  (cytosol)
   Genes: XP_007819713.1
   KEGG R03663

15. L-Leucine:tRNA(Leu) ligase (AMP-forming) (6.1.1.4)
   ATP(4-) + L-leucine zwitterion + TRNA(Leu) → AMP(2-) + Leu-tRNA(Leu) + diphosphate(3-)  (cytosol)
   Genes: XP_007818724.1
   KEGG R03657

16. L-Isoleucine:tRNA(Ile) ligase (AMP-forming) (6.1.1.5)
   ATP(4-) + L-isoleucine zwitterion + TRNA(Ile) → AMP(2-) + Ile-tRNA(Ile) + diphosphate(3-)  (cytosol)
   Genes: XP_007818881.1
   KEGG R03656

17. L-lysine:tRNALys ligase (AMP-forming) (6.1.1.6)
   ATP(4-) + L-lysinium + TRNA(Lys) → AMP(2-) + Lys-tRNA(Lys) + diphosphate(3-)  (cytosol)
   Genes: XP_007816894.1
   KEGG R03658

18. L-Alanine:tRNA(Ala) ligase (AMP-forming) (6.1.1.7)
   L-alanine zwitterion + ATP(4-) + TRNA(Ala) → Ala-tRNA(Ala) + AMP(2-) + diphosphate(3-)  (cytosol)
   Genes: XP_007816858.1
   KEGG R03038

19. L-Valine:tRNAVal ligase (AMP-forming) (6.1.1.9)
   ATP(4-) + TRNA(Val) + L-valine zwitterion → AMP(2-) + diphosphate(3-) + Val-tRNA(Val)  (cytosol)
   Genes: XP_007821907.1
   KEGG R03665

Subsystem: Aminoacyl-tRNA biosynthesis